Pathway: Non-homologous end-joining - Nestor notabilis (Kea)
KEGG pathway nnt03450
Organism: Nestor notabilis (Kea) (Eukaryotes > Animals > Birds > Psittaciformes)
The steps and any description are KEGG's general ones. This genome's genes are matched to them by orthology.
Class: Genetic Information Processing > Replication and repair

[Genes]
  XRCC6 (104408495): X-ray repair cross-complementing protein 6 isoform X1 [K10884]
  PRKDC (104402397): DNA-dependent protein kinase catalytic subunit [K06642; EC 2.7.11.1]
  POLL (104400652): DNA polymerase lambda [K03512; EC 2.7.7.7, 4.2.99.-]
  DNTT (104410232): DNA nucleotidylexotransferase [K00977; EC 2.7.7.31]
  LIG4 (104399108): DNA ligase 4 [K10777; EC 6.5.1.1]
  XRCC4 (104406863): DNA repair protein XRCC4 [K10886]
  RAD50 (104407024): DNA repair protein RAD50 [K10866; EC 3.6.-.-]
  MRE11 (104399842): double-strand break repair protein MRE11A [K10865]
  FEN1 (104413272): flap endonuclease 1 [K04799; EC 3.1.-.-]
